Isoleucine, leucine, valine biosynthesis in Orientia tsutsugamushi Ikeda

Genome GCF_000010205.1 (Alphaproteobacteria); 3 of 11 orthologous groups present.

- IlvA, Threonine deaminase (COG1171; EC 4.3.1.19): OTT_RS07865 (WP_012462083.1, 337 aa)
  L-threonine = 2-oxobutanoate + NH4(+)
- IlvE, Branched-chain amino acid aminotransferase (COG0115; EC 2.6.1.42): OTT_RS00405 (WP_012460804.1, 300 aa)
  L-leucine + 2-oxoglutarate = 4-methyl-2-oxopentanoate + L-glutamate
- AspB, Alanine aminotransferase (COG0436; EC 2.6.1.2): OTT_RS05675 (WP_012461697.1, 400 aa)
  L-alanine + 2-oxoglutarate = pyruvate + L-glutamate
Not found in this genome: IlvB (COG0028), IlvH (COG0440), IlvC (COG0059), IlvD (COG0129), LeuA (COG0119), LeuC (COG0065), LeuD (COG0066), TyrB (COG1448)
